Lipid IV(A) biosynthesis in Novispirillum itersonii

Class: Glycolipid biosynthesis. Proteins placed by automatic annotation (unreviewed entries).

Sub-pathway: lipid IV(A) from (3R)-3-hydroxytetradecanoyl-[acyl-carrier-protein] and UDP-N-acetyl-alpha-D-glucosamine
Step 1 of 6: acyl-[acyl-carrier-protein]--UDP-N-acetylglucosamine O-acyltransferase (EC 2.3.1.129). Genes: lpxA (FHS48_001575, A0A7X0DLN1)
  a (3R)-hydroxyacyl-[ACP] + UDP-N-acetyl-alpha-D-glucosamine = a UDP-3-O-[(3R)-3-hydroxyacyl]-N-acetyl-alpha-D-glucosamine + holo-[ACP] [RHEA:67812]
Step 2 of 6: UDP-3-O-acyl-N-acetylglucosamine deacetylase (EC 3.5.1.108). Genes: lpxC (FHS48_000912, A0A7W9ZE05)
  a UDP-3-O-[(3R)-3-hydroxyacyl]-N-acetyl-alpha-D-glucosamine + H2O = a UDP-3-O-[(3R)-3-hydroxyacyl]-alpha-D-glucosamine + acetate [RHEA:67816]
Step 6 of 6: tetraacyldisaccharide 4'-kinase (EC 2.7.1.130). Genes: lpxK (FHS48_001107, A0A7W9ZG67)
  a lipid A disaccharide + ATP = a lipid IVA + ADP + H(+) [RHEA:67840]
